Pathway: Streptomycin biosynthesis - Streptomyces vietnamensis
KEGG pathway svt00521
Organism: Streptomyces vietnamensis (Prokaryotes > Bacteria > Actinomycetota > Streptomyces)
Projected from a reference pathway through KEGG orthologs, so not all of it need apply to this organism.
Class: Metabolism > Biosynthesis of other secondary metabolites

Streptomycin is an aminocyclitol-aminoglycoside antibiotic produced by Streptomyces griseus. Streptomycin consists of aminocyclitol (streptidine), 6-deoxyhexose (streptose), and N-methyl-L-glucosamine moieties, which are formed by independent biosynthetic pathways. All of the moieties are derived from D-glucose. The streptidine moiety is synthesized via myo-inositol, which is then oxidized at C-1 and transaminated to give scyllo-inosamine. After phosphorylation, the compound is transamidinated by arginine. The same procedure is repeated at the C-3 position. The streptose moiety is made from D-glucose via a dTDP-glucose pathway. The exact biosynthetic route for the N-methyl-L-glucosamine moiety is unknown, though the biosynthetic gene cluster have been proposed.

dTDP-L-Rha biosynthesis, Glc-1P => dTDP-L-Rha (module M00793, complete in this genome):
1) D-Glucose 1-phosphate => dTDP-glucose. dTTP + D-Glucose 1-phosphate <=> Diphosphate + dTDP-glucose (R02328, EC 2.7.7.24). Catalysed by glucose-1-phosphate thymidylyltransferase: SVTN_18860.
2) dTDP-glucose => dTDP-4-oxo-6-deoxy-D-glucose. dTDP-glucose <=> dTDP-4-oxo-6-deoxy-D-glucose + H2O (R06513, EC 4.2.1.46). Catalysed by dTDP-glucose 4,6-dehydratase: SVTN_18855.
3) dTDP-4-oxo-6-deoxy-D-glucose <=> dTDP-4-dehydro-beta-L-rhamnose (R06514, EC 5.1.3.13). Catalysed by dTDP-4-dehydrorhamnose 3,5-epimerase: SVTN_36010.
4) dTDP-4-dehydro-beta-L-rhamnose => dTDP-L-rhamnose. dTDP-L-rhamnose + NADP+ <=> dTDP-4-dehydro-beta-L-rhamnose + NADPH + H+ (R02777, EC 1.1.1.133). Catalysed by dTDP-4-dehydrorhamnose reductase: SVTN_22060.

Further reactions:
D-Glucose 6-phosphate <=> 1D-myo-Inositol 3-phosphate (R07324, EC 5.5.1.4). Catalysed by myo-inositol-1-phosphate synthase: SVTN_19060.
1D-myo-Inositol 3-phosphate => myo-Inositol. 1D-myo-Inositol 3-phosphate + H2O <=> myo-Inositol + Orthophosphate (R01187, EC 3.1.3.25). Catalysed by myo-inositol-1(or 4)-monophosphatase: SVTN_28315.
myo-Inositol => 2,4,6/3,5-Pentahydroxycyclohexanone. myo-Inositol + NAD+ <=> 2,4,6/3,5-Pentahydroxycyclohexanone + NADH + H+ (R01183, EC 1.1.1.18). Catalysed by myo-inositol 2-dehydrogenase / D-chiro-inositol 1-dehydrogenase: SVTN_30475.
D-Glucose => D-Glucose 6-phosphate. ATP + D-Glucose <=> ADP + D-Glucose 6-phosphate (R00299, EC 2.7.1.2). Catalysed by glucokinase: SVTN_04935, SVTN_10335, SVTN_20910, SVTN_30500.

Modules complete in this genome:
dTDP-L-Rha biosynthesis, Glc-1P => dTDP-L-Rha (M00793)
